Selenocysteinyl-tRNA(Sec) biosynthesis in Sistotremastrum suecicum HHB10207 ss-3

Class: Aminoacyl-tRNA biosynthesis. Proteins placed by automatic annotation (unreviewed entries).

Other members. Genes: SISSUDRAFT_1057831 (A0A166I691)
